Condensation of Prometaphase Chromosomes

Organism: Saccharomyces cerevisiae
Source: Reactome R-SCE-2514853; GO: mitotic chromosome condensation (GO:0007076)

Inferred computationally, by protein orthology, from the curated human pathway; names of forms and residue numbers follow that pathway's proteins.

PMID: 19915589, 7954811, 9774278, 17525332, 19481522, 20703077, 9160743, 9288743, 19608861, 17356064, 11136719, 15572404, 18977199, 14607834, 17066080, 15146063

Part of: Mitotic Prometaphase

Steps in order:

(1) CK2 phosphorylates condensin I subunits
Inputs: 4 ATP + Condensin I
Outputs: CK2 Phosphorylated Condensin I + 4 ADP
Compartment: cytosol
Catalyst: Casein kinase II, protein serine/threonine kinase activity (EC 2.7.11.-)
Where:
  Condensin I = complex of YCS4, Ghost homologue of SMC4, YCG1, BRN1, SMC2
  CK2 Phosphorylated Condensin I = complex of phospho-YCG1, phospho-BRN1, Ghost homologue of p-S-SMC4, SMC2, phospho-YCS4
  phospho-YCG1: with O-phospho-L-serine
  phospho-BRN1: with O-phospho-L-serine at 570
  phospho-YCS4: with O-phospho-L-serine
  Casein kinase II = complex of 2 CKB1(2-215), 2 CSNK2(A1:A1/A1:A2/A2:A2)
  CSNK2(A1:A1/A1:A2/A2:A2) = any of CSNK2A1 dimer, CSNK2A2 dimer, CSNK2A1:CSNK2A2
  CSNK2A1 dimer = complex of 2 CSNK2A1 (CKA1)
  CSNK2A2 dimer = complex of 2 Homologues of CSNK2A2
  Homologues of CSNK2A2 = any of CSNK2A2 (CKA1), CSNK2A2 (CKA2)
  CSNK2A1:CSNK2A2 = complex of CSNK2A1 (CKA1), Homologues of CSNK2A2
PMID: 14607834, 17066080
Leads to: step 2

(2) Dephosphorylation of CK2-modified condensin I
Inputs: CK2 Phosphorylated Condensin I + 4 H2O
Outputs: 6 Pi + Condensin I
Compartment: cytosol
Catalyst: Unknown Phosphatase, phosphoprotein phosphatase activity (EC 3.1.3.55)
PMID: 17066080

Participating genes (7): BRN1, CKA1, CKA2, CKB1, SMC2, YCG1, YCS4